DTTP biosynthesis in Flagellimonas oceani

Class: Pyrimidine metabolism. Proteins placed by automatic annotation (unreviewed entries).

Member: thymidylate synthase (EC 2.1.1.45). Genes: thyA (GVT53_00275, A0A6G7IXR4)
  dUMP + (6R)-5,10-methylene-5,6,7,8-tetrahydrofolate = 7,8-dihydrofolate + dTMP [RHEA:12104]
